A KEGG organism pathway
Organism: Corynebacterium ammoniagenes (Prokaryotes > Bacteria > Actinomycetota > Corynebacterium)
Derived from the reference map by orthology, which does not show that the pathway is active here.

[Reaction sequence 1 (genes listed for only part of it)]
1) trans-Cinnamate => cis-3-(3-Carboxyethenyl)-3,5-cyclohexadiene-1,2-diol. trans-Cinnamate + Oxygen + NADH + H+ <=> cis-3-(3-Carboxyethenyl)-3,5-cyclohexadiene-1,2-diol + NAD+ (R06783, EC 1.14.12.19). Catalysed by 3-phenylpropionate/trans-cinnamate dioxygenase ferredoxin reductase component: CAMM_10640.
2) cis-3-(3-Carboxyethenyl)-3,5-cyclohexadiene-1,2-diol => trans-2,3-Dihydroxycinnamate. Reaction R06785. No gene is listed for this step.
3) From the substrate of step 1: trans-Cinnamate => trans-3-Hydroxycinnamate. Reaction R06781. No gene is listed for this step.
4) trans-3-Hydroxycinnamate => trans-2,3-Dihydroxycinnamate. trans-3-Hydroxycinnamate + Oxygen + NADH + H+ <=> trans-2,3-Dihydroxycinnamate + H2O + NAD+ (R06787, EC 1.14.13.127). Catalysed by 3-(3-hydroxy-phenyl)propionate hydroxylase: CAMM_02615.
5) trans-2,3-Dihydroxycinnamate => 2-Hydroxy-6-ketononatrienedioate. trans-2,3-Dihydroxycinnamate + Oxygen <=> 2-Hydroxy-6-ketononatrienedioate (R06788, EC 1.13.11.16). Catalysed by 2,3-dihydroxyphenylpropionate 1,2-dioxygenase: mhpB (CAMM_02610).
6) 2-Hydroxy-6-ketononatrienedioate => 2-Hydroxy-2,4-pentadienoate. Reaction R06789. No gene is listed for this step.
7) 2-Hydroxy-2,4-pentadienoate => 4-Hydroxy-2-oxopentanoate. 2-Hydroxy-2,4-pentadienoate + H2O <=> 4-Hydroxy-2-oxopentanoate (R02601, EC 4.2.1.80). Catalysed by 2-keto-4-pentenoate hydratase: CAMM_02605.
8) 4-Hydroxy-2-oxopentanoate => Acetaldehyde. Acetaldehyde + Pyruvate <=> 4-Hydroxy-2-oxopentanoate (R00750, EC 4.1.3.39). Catalysed by 4-hydroxy 2-oxovalerate aldolase: CAMM_02595.
9) Acetaldehyde <=> Acetyl-CoA. Acetaldehyde + CoA + NAD+ <=> Acetyl-CoA + NADH + H+ (R00228, EC 1.2.1.10). Catalysed by acetaldehyde dehydrogenase: CAMM_02600.

[Reaction sequence 2 (genes listed for only part of it)]
1) Phenylacetic acid => Phenylacetyl-CoA. ATP + Phenylacetic acid + CoA <=> AMP + Diphosphate + Phenylacetyl-CoA (R02539, EC 6.2.1.30). Catalysed by phenylacetate-CoA ligase: CAMM_12365.
2) Phenylacetyl-CoA => 2-(1,2-Epoxy-1,2-dihydrophenyl)acetyl-CoA. Phenylacetyl-CoA + Oxygen + NADPH + H+ <=> 2-(1,2-Epoxy-1,2-dihydrophenyl)acetyl-CoA + H2O + NADP+ (R09838, EC 1.14.13.149). Catalysed by ring-1,2-phenylacetyl-CoA epoxidase subunit PaaA: CAMM_12380; ring-1,2-phenylacetyl-CoA epoxidase subunit PaaB: CAMM_12385; ring-1,2-phenylacetyl-CoA epoxidase subunit PaaC: CAMM_12390; ring-1,2-phenylacetyl-CoA epoxidase subunit PaaD: CAMM_12395; ring-1,2-phenylacetyl-CoA epoxidase subunit PaaE: CAMM_12400.
3) 2-(1,2-Epoxy-1,2-dihydrophenyl)acetyl-CoA => 2-Oxepin-2(3H)-ylideneacetyl-CoA. Reaction R09837. No gene is listed for this step.
4) 2-Oxepin-2(3H)-ylideneacetyl-CoA => 3-Oxo-5,6-dehydrosuberyl-CoA semialdehyde. 2-Oxepin-2(3H)-ylideneacetyl-CoA + H2O <=> 3-Oxo-5,6-dehydrosuberyl-CoA semialdehyde (R09836, EC 3.3.2.12). Catalysed by oxepin-CoA hydrolase / 3-oxo-5,6-dehydrosuberyl-CoA semialdehyde dehydrogenase: CAMM_12430.
5) 3-Oxo-5,6-dehydrosuberyl-CoA semialdehyde => 3-Oxo-5,6-dehydrosuberyl-CoA. 3-Oxo-5,6-dehydrosuberyl-CoA semialdehyde + NADP+ + H2O <=> 3-Oxo-5,6-dehydrosuberyl-CoA + NADPH + H+ (R09820, EC 1.2.1.91). Catalysed by oxepin-CoA hydrolase / 3-oxo-5,6-dehydrosuberyl-CoA semialdehyde dehydrogenase: CAMM_12430.
6) 3-Oxo-5,6-dehydrosuberyl-CoA => 5-Carboxy-2-pentenoyl-CoA. Reaction R09839. No gene is listed for this step.
7) 5-Carboxy-2-pentenoyl-CoA => (3S)-3-Hydroxyadipyl-CoA. 5-Carboxy-2-pentenoyl-CoA + H2O <=> (3S)-3-Hydroxyadipyl-CoA (R06942, EC 4.2.1.17). Catalysed by enoyl-CoA hydratase: CAMM_03825.
8) (3S)-3-Hydroxyadipyl-CoA => 3-Oxoadipyl-CoA. (3S)-3-Hydroxyadipyl-CoA + NAD+ <=> 3-Oxoadipyl-CoA + NADH + H+ (R06941, EC 1.1.1.157). Catalysed by 3-hydroxybutyryl-CoA dehydrogenase: CAMM_12420.
9) 3-Oxoadipyl-CoA => Succinyl-CoA. Reaction R00829. No gene is listed for this step.

[Further reactions]
3-(2,3-Dihydroxyphenyl)propanoate => 2-Hydroxy-6-oxonona-2,4-diene-1,9-dioate. 3-(2,3-Dihydroxyphenyl)propanoate + Oxygen <=> 2-Hydroxy-6-oxonona-2,4-diene-1,9-dioate (R04376, EC 1.13.11.16). Catalysed by 2,3-dihydroxyphenylpropionate 1,2-dioxygenase: mhpB.
3-(3-Hydroxyphenyl)propanoic acid => 3-(2,3-Dihydroxyphenyl)propanoate. 3-(3-Hydroxyphenyl)propanoic acid + Oxygen + NADH + H+ <=> 3-(2,3-Dihydroxyphenyl)propanoate + H2O + NAD+ (R06786, EC 1.14.13.127). Catalysed by 3-(3-hydroxy-phenyl)propionate hydroxylase: CAMM_02615.
Phenylpropanoate => cis-3-(Carboxy-ethyl)-3,5-cyclo-hexadiene-1,2-diol. Phenylpropanoate + Oxygen + NADH + H+ <=> cis-3-(Carboxy-ethyl)-3,5-cyclo-hexadiene-1,2-diol + NAD+ (R06782, EC 1.14.12.19). Catalysed by 3-phenylpropionate/trans-cinnamate dioxygenase ferredoxin reductase component: CAMM_10640.
Phenylacetyl-CoA => Phenylacetic acid. Phenylacetyl-CoA + H2O <=> Phenylacetic acid + CoA (R09840, EC 3.1.2.-). Catalysed by acyl-CoA thioesterase: CAMM_12375.
Phenylpyruvate <=> L-Phenylalanine. L-Phenylalanine + 2-Oxoglutarate <=> Phenylpyruvate + L-Glutamate (R00694, EC 2.6.1.9). Catalysed by histidinol-phosphate aminotransferase: CAMM_05260, CAMM_12610.
D-Phenylalanine => Phenylpyruvate. D-Phenylalanine + H2O + Quinone <=> Phenylpyruvate + Ammonia + Hydroquinone (R01374, EC 1.4.5.1). Catalysed by D-amino-acid dehydrogenase: CAMM_03300.
2-Phenylacetamide => Phenylacetic acid. 2-Phenylacetamide + H2O <=> Phenylacetic acid + Ammonia (R02540, EC 3.5.1.4). Catalysed by amidase: CAMM_11980, CAMM_12065.

Name of this pathway: Phenylalanine metabolism - Corynebacterium ammoniagenes
KEGG pathway camg00360
Class: Metabolism > Amino acid metabolism
